Transport, Outer Membrane Porin in Leptospira weilii serovar Topaz str LT2116
Subsystem of EMBL GEMs Leptospira weilii serovar Topaz str LT2116, a genome-scale metabolic model of Leptospira weilii serovar Topaz str LT2116. It holds 52 reactions and 4 genes.
The model file names no subsystems; reactions are grouped by the subsystem or pathway that their identifiers have in BiGG, VMH, KEGG or MetaCyc, so a group may be only a fragment of its pathway.

- L-alanine-D-glutamate-meso-2,6-diaminoheptanedioate-D-alanine [extracellular space] ⇌ L-alanine-D-glutamate-meso-2,6-diaminoheptanedioate-D-alanine [periplasm]. LalaDgluMdapDala (pentapeptide) transport via diffusion (extracellular to periplasm), no gene assigned.
- Acetate [extracellular space] ⇌ Acetate [periplasm]. Acetate transport via diffusion (extracellular to periplasm), encoded by WP_004505679.1 or WP_004507900.1.
- N-Acetyl-D-glucosamine(anhydrous)N-Acetylmuramic acid [extracellular space] ⇌ N-Acetyl-D-glucosamine(anhydrous)N-Acetylmuramic acid [periplasm]. GlcNAc-anhMurNAc transport via diffusion (extracellular to periplasm), no gene assigned.
- L-Asparagine [extracellular space] ⇌ L-Asparagine [periplasm]. L-asparagine transport via diffusion (extracellular to periplasm), no gene assigned.
- L-Aspartate [extracellular space] ⇌ L-Aspartate [periplasm]. L-aspartate transport via diffusion (extracellular to periplasm), no gene assigned.
- Butyrate (n-C4:0) [extracellular space] ⇌ Butyrate (n-C4:0) [periplasm]. Butyrate transport via diffusion (extracellular to periplasm), encoded by WP_004505679.1 or WP_004507900.1.
- Cadmium [extracellular space] ⇌ Cadmium [periplasm]. Cadmium (Cd+2) transport via diffusion (extracellular to periplasm), encoded by WP_004505679.1 or WP_004507900.1.
- Chloride [extracellular space] ⇌ Chloride [periplasm]. Chloride (Cl-1) transport via diffusion (extracellular to periplasm), encoded by WP_004505679.1 or WP_004507900.1.
- CO2 [extracellular space] ⇌ CO2 [periplasm]. CO2 transport via diffusion (extracellular to periplasm), encoded by WP_004505679.1 or WP_004507900.1.
- Co2+ [extracellular space] ⇌ Co2+ [periplasm]. Cobalt (Co+2) transport via diffusion (extracellular to periplasm), encoded by WP_004505679.1 or WP_004507900.1.
- Cu2+ [extracellular space] ⇌ Cu2+ [periplasm]. Copper (Cu+2) transport via diffusion (extracellular to periplasm), encoded by WP_004505679.1 or WP_004507900.1.
- D Arabinose [extracellular space] ⇌ D Arabinose [periplasm]. D-arabinose transport via diffusion (extracellular to periplasm), encoded by WP_004508522.1.
- Decanoate (n-C10:0) [extracellular space] ⇌ Decanoate (n-C10:0) [periplasm]. Decanoate transport via diffusion (extracellular to periplasm), no gene assigned.
- Ethanol [extracellular space] ⇌ Ethanol [periplasm]. Ethanol transport via diffusion (extracellular to periplasm), encoded by WP_004505679.1 or WP_004507900.1.
- Formaldehyde [extracellular space] ⇌ Formaldehyde [periplasm]. Formaldehyde transport via diffusion (extracellular to periplasm), no gene assigned.
- Fe2+ [extracellular space] ⇌ Fe2+ [periplasm]. Iron (II) transport via diffusion (extracellular to periplasm), encoded by WP_004505679.1 or WP_004507900.1.
- Fe3+ [extracellular space] ⇌ Fe3+ [periplasm]. Iron (III) transport via diffusion (extracellular to periplasm), encoded by WP_004505679.1 or WP_004507900.1.
- Formate [extracellular space] ⇌ Formate [periplasm]. Formate transport via diffusion (extracellular to periplasm), encoded by WP_004505679.1 or WP_004507900.1.
- Sn-Glycero-3-phosphoethanolamine [extracellular space] ⇌ Sn-Glycero-3-phosphoethanolamine [periplasm]. Glycero-3-phosphoethanolamine transport via diffusion (extracellular to periplasm), no gene assigned.
- Glycerophosphoglycerol [extracellular space] ⇌ Glycerophosphoglycerol [periplasm]. Glycerophoglycerol transport via diffusion (extracellular to periplasm), no gene assigned.
- D-Gluconate [extracellular space] ⇌ D-Gluconate [periplasm]. D-gluconate transport via diffusion (extracellular to periplasm), no gene assigned.
- D-Glucose [extracellular space] ⇌ D-Glucose [periplasm]. Glucose transport via diffusion (extracellular to periplasm), no gene assigned.
- D-Glucuronate [extracellular space] ⇌ D-Glucuronate [periplasm]. D-glucuronat transport via diffusion (extracellular to periplasm), encoded by WP_004505679.1 or WP_004507900.1.
- Glycerol [extracellular space] ⇌ Glycerol [periplasm]. Glycerol transport via diffusion (extracellular to periplasm), encoded by WP_004505679.1 or WP_004507900.1.
- Reduced glutathione [extracellular space] ⇌ Reduced glutathione [periplasm]. Glutathione transport via diffusion (extracellular to periplasm), no gene assigned.
- H2O [extracellular space] ⇌ H2O [periplasm]. H2O transport via diffusion (extracellular to periplasm), encoded by WP_004505679.1 or WP_004507900.1 or WP_004508888.1 (can also be spontaneous).
- H2 [extracellular space] ⇌ H2 [periplasm]. Hydrogen transport via diffusion (extracellular to periplasm), encoded by WP_004505679.1 or WP_004507900.1.
- H+ [extracellular space] ⇌ H+ [periplasm]. Proton transport via diffusion (extracellular to periplasm), encoded by WP_004505679.1 or WP_004507900.1.
- Hexanoate (n-C6:0) [extracellular space] ⇌ Hexanoate (n-C6:0) [periplasm]. Hexanoate transport via diffusion (extracellular to periplasm), no gene assigned.
- Hypoxanthine [extracellular space] ⇌ Hypoxanthine [periplasm]. Hypoxanthine transport via diffusion (extracellular to periplasm), encoded by WP_004505679.1 or WP_004507900.1.
- L-Isoleucine [extracellular space] ⇌ L-Isoleucine [periplasm]. L-isoleucine transport via diffusion (extracellular to periplasm), encoded by WP_004505679.1 or WP_004507900.1.
- Potassium [extracellular space] ⇌ Potassium [periplasm]. Potassium transport via diffusion (extracellular to periplasm), encoded by WP_004505679.1 or WP_004507900.1.
- L-Leucine [extracellular space] ⇌ L-Leucine [periplasm]. L-leucine transport via diffusion (extracellular to periplasm), encoded by WP_004505679.1 or WP_004507900.1.
- Methanol [extracellular space] ⇌ Methanol [periplasm]. Methanol transport via diffusion (extracellular to periplasm), encoded by WP_004505679.1 or WP_004507900.1.
- Magnesium [extracellular space] ⇌ Magnesium [periplasm]. Magnesium (Mg+2) transport via diffusion (extracellular to periplasm), encoded by WP_004505679.1 or WP_004507900.1.
- Mn2+ [extracellular space] ⇌ Mn2+ [periplasm]. Manganese (Mn+2) transport via diffusion (extracellular to periplasm), encoded by WP_004505679.1 or WP_004507900.1.
- Molybdate [extracellular space] ⇌ Molybdate [periplasm]. Molybdate transport via diffusion (extracellular to periplasm), encoded by WP_004505679.1 or WP_004507900.1.
- Sodium [extracellular space] ⇌ Sodium [periplasm]. Sodium transport via diffusion (extracellular to periplasm), encoded by WP_004505679.1 or WP_004507900.1.
- Ammonium [extracellular space] ⇌ Ammonium [periplasm]. Ammonia transport via diffusion (extracellular to periplasm), encoded by WP_004505679.1 or WP_004507900.1 (can also be spontaneous).
- Nickel [extracellular space] ⇌ Nickel [periplasm]. Nickel transport via diffusion (extracellular to periplasm), encoded by WP_004505679.1 or WP_004507900.1.
- Nitrite [extracellular space] ⇌ Nitrite [periplasm]. Nitrite transport via diffusion (extracellular to periplasm), encoded by WP_004505679.1 or WP_004507900.1.
- Nitrate [extracellular space] ⇌ Nitrate [periplasm]. Nitrate transport via diffusion (extracellular to periplasm), encoded by WP_004505679.1 or WP_004507900.1.
- Octanoate (n-C8:0) [extracellular space] ⇌ Octanoate (n-C8:0) [periplasm]. Octanoate transport via diffusion (extracellular to periplasm), no gene assigned.
- Phosphate [extracellular space] ⇌ Phosphate [periplasm]. Phosphate transport via diffusion (extracellular to periplasm), encoded by WP_004505679.1 or WP_004507900.1.
- Propionate (n-C3:0) [extracellular space] ⇌ Propionate (n-C3:0) [periplasm]. Propionate transport via diffusion, encoded by WP_004505679.1 or WP_004507900.1.
- Pyruvate [extracellular space] ⇌ Pyruvate [periplasm]. Pyruvate transport via diffusion (extracellular to periplasm), encoded by WP_004505679.1 or WP_004507900.1.
- Sulfite [extracellular space] ⇌ Sulfite [periplasm]. Sulfite transport via diffusion (extracellular to periplasm), encoded by WP_004505679.1 or WP_004507900.1.
- Sulfate [extracellular space] ⇌ Sulfate [periplasm]. Sulfate transport via diffusion (extracellular to periplasm), encoded by WP_004505679.1 or WP_004507900.1.
- D-tartrate [extracellular space] ⇌ D-tartrate [periplasm]. D-tartrate transport via diffusion (extracellular to periplasm), no gene assigned.
- Thiosulfate [extracellular space] ⇌ Thiosulfate [periplasm]. Thiosulfate transport via diffusion (extracellular to periplasm), encoded by WP_004505679.1 or WP_004507900.1.
- L-Valine [extracellular space] ⇌ L-Valine [periplasm]. L-valine transport via diffusion (extracellular to periplasm), encoded by WP_004505679.1 or WP_004507900.1.
- Zinc [extracellular space] ⇌ Zinc [periplasm]. Zinc (Zn+2) transport via diffusion (extracellular to periplasm), encoded by WP_004505679.1 or WP_004507900.1.

Genes: WP_004505679.1, WP_004507900.1, WP_004508522.1, WP_004508888.1